Basal transcription factors - Paracoccidioides lutzii Pb01
KEGG pathway pbl03022
Organism: Paracoccidioides lutzii Pb01 (Eukaryotes > Fungi > Ascomycetes > Eurotiomycetes)
The steps and any description are KEGG's general ones. This genome's genes are matched to them by orthology.
Only part of this genome's gene assignments is listed here.
Class: Genetic Information Processing > Transcription

Genes
- PAAG_00829: serine\/threonine-protein kinase crk1 [K02202; EC 2.7.11.22, 2.7.11.23]
- PAAG_02018: transcription initiation factor IIB [K03124]
- PAAG_01523: hypothetical protein [K03138]
- PAAG_04845: transcription initiation factor iif [K03139; EC 5.6.2.-]
- PAAG_02736: transcription initiation factor TFIIH subunit 1 [K03141]
- PAAG_09006: transcription initiation factor TFIIH subunit 2 [K03142]
- PAAG_02398: transcription initiation factor TFIIH subunit 3 [K03143]
- PAAG_06332: transcription initiation factor TFIIH subunit 4 [K03144]
- PAAG_04902: cyclin H [K06634]
- PAAG_03256: CDK-activating kinase assembly factor MAT1 [K10842]
- PAAG_04336: DNA repair helicase RAD25 [K10843; EC 5.6.2.4]
- PAAG_02196: DNA repair helicase RAD3 [K10844; EC 5.6.2.3]
- PAAG_03431: TFIIH basal transcription factor complex TTD-A subunit [K10845]
- PAAG_01114: transcription initiation factor TFIID subunit 1 [K23358; EC 2.3.1.48]
